Glycine biosynthesis in Bifidobacterium margollesii

Class: Amino-acid biosynthesis. Proteins placed by automatic annotation (unreviewed entries).

Sub-pathway: glycine from L-serine
Step 1 of 1: glycine hydroxymethyltransferase (EC 2.1.2.1). Genes: glyA (Uis1B_0538, A0A2N5JBG0)
  (6R)-5,10-methylene-5,6,7,8-tetrahydrofolate + glycine + H2O = (6S)-5,6,7,8-tetrahydrofolate + L-serine [RHEA:15481]
